Citric Acid Cycle in Spiroplasma helicoides TABS 2
Subsystem of EMBL GEMs Spiroplasma helicoides TABS 2, a genome-scale metabolic model of Spiroplasma helicoides TABS 2. It holds 3 reactions.
The model file names no subsystems; reactions are grouped by the subsystem or pathway that their identifiers have in BiGG, VMH, KEGG or MetaCyc, so a group may be only a fragment of its pathway.

reaction | equation | compartment | EC | gene rule | PMID
ACONT: Aconitase | Citrate <-> Isocitrate | cytosol | 4.2.1.3 | - | -
ICDHyr: Isocitrate dehydrogenase (NADP) | Isocitrate + NADP+ <-> 2-Oxoglutarate + CO2 + NADPH | cytosol | 1.1.1.42 | - | -
FRD | FADH2 + Fumarate -> FAD + Succinate | cytosol | 1.3.5.1 | - | -